Organism: Anaerobranca gottschalkii DSM 13577. Proteins placed by automatic annotation (unreviewed entries).

Member: acyl phosphate:glycerol-3-phosphate acyltransferase (EC 2.3.1.275). Genes: plsY (SAMN03080614_1002152, A0A1H9YFJ4)
  an acyl phosphate + sn-glycerol 3-phosphate = a 1-acyl-sn-glycero-3-phosphate + phosphate [RHEA:34075]
Member: phosphate acyltransferase (EC 2.3.1.274). Genes: plsX (SAMN03080614_1005109, A0A1H9YZ22)
  a fatty acyl-[ACP] + phosphate = an acyl phosphate + holo-[ACP] [RHEA:42292]

Pathway: phospholipid metabolism (lipid metabolism) in Anaerobranca gottschalkii DSM 13577.
